MapMan bin: Lipid metabolism > lipid degradation > sphingolipid degradation > ceramidase activities > neutral ceramidase (NCER)
Species: Brassica oleracea
Database: MapMan bin assignment (PLAZA 5.0)
Identifier: 5.7.5.2.1
Parent bin: Lipid metabolism > lipid degradation > sphingolipid degradation > ceramidase activities

Genes assigned to this bin (4):
BolC4t22572H, BolC4t28141H, BolC5t29315H, BolC8t47100H
